Protein modification > phosphorylation > TKL protein kinase superfamily > RLCK-IX receptor-like protein kinase families
Lactuca sativa, MapMan bin assignment (PLAZA 5.0)

Identifier: 18.4.1.39
Parent bin: Protein modification > phosphorylation > TKL protein kinase superfamily
Child terms with annotated genes: Protein modification > phosphorylation > TKL protein kinase superfamily > RLCK-IX receptor-like protein kinase families > receptor-like protein kinase (RLCK-IXa) (1); Protein modification > phosphorylation > TKL protein kinase superfamily > RLCK-IX receptor-like protein kinase families > receptor-like protein kinase (RLCK-IXb) (9)

Protein modification > phosphorylation > TKL protein kinase superfamily > RLCK-IX receptor-like protein kinase families > receptor-like protein kinase (RLCK-IXa) (1):
- Lsat_1_v5_gn_4_186380

Protein modification > phosphorylation > TKL protein kinase superfamily > RLCK-IX receptor-like protein kinase families > receptor-like protein kinase (RLCK-IXb) (9):
Lsat_1_v5_gn_8_23180, Lsat_1_v5_gn_2_127720, Lsat_1_v5_gn_3_137260, Lsat_1_v5_gn_4_94760, Lsat_1_v5_gn_2_102701, Lsat_1_v5_gn_8_75741, Lsat_1_v5_gn_3_26781, Lsat_1_v5_gn_9_55140, Lsat_1_v5_gn_5_143200
